Organism: Citrobacter koseri ATCC BAA-895. Proteins placed by automatic annotation (unreviewed entries).

Sub-pathway: prephenate from chorismate
Step 1 of 1: chorismate mutase (EC 5.4.99.5); prephenate dehydrogenase (EC 1.3.1.12). Genes: CKO_03920 (A8AND0)
  chorismate = prephenate [RHEA:13897]
  prephenate + NAD(+) = 3-(4-hydroxyphenyl)pyruvate + CO2 + NADH [RHEA:13869]
Step 1 of 1: chorismate mutase (EC 5.4.99.5); prephenate dehydratase (EC 4.2.1.51). Genes: CKO_03919 (A8ANC9)
  chorismate = prephenate [RHEA:13897]
  prephenate + H(+) = 3-phenylpyruvate + CO2 + H2O [RHEA:21648]

Pathway: prephenate biosynthesis (metabolic intermediate biosynthesis) in Citrobacter koseri ATCC BAA-895.
